Pathway: Non-homologous end-joining - Temnothorax nylanderi
KEGG pathway tny03450
Organism: Temnothorax nylanderi (Eukaryotes > Animals > Insects > Hymenoptera)
Derived from the reference map by orthology, which does not show that the pathway is active here.
Only part of this genome's gene assignments is listed here.
Class: Genetic Information Processing > Replication and repair

Nonhomologous end joining (NHEJ) eliminates DNA double-strand breaks (DSBs) by direct ligation. NHEJ involves binding of the KU heterodimer to double-stranded DNA ends, recruitment of DNA-PKcs (MRX complex in yeast), processing of ends, and recruitment of the DNA ligase IV (LIG4)-XRCC4 complex, which brings about ligation. A recent study shows that bacteria accomplish NHEJ using just two proteins (Ku and DNA ligase), whereas eukaryotes require many factors. NHEJ repairs DSBs at all stages of the cell cycle, bringing about the ligation of two DNA DSBs without the need for sequence homology, and so is error-prone.

## Genes
* Fen1 (139770369): flap endonuclease-1 [K04799; EC 3.1.-.-]
